Bradi4g28280 targets
Brachypodium distachyon, PlantRegMap

Method: promoter scan with the factor's binding motif, no further support

Genes with the motif in their promoter (257):
Bradi1g39040, Bradi5g25403, Bradi3g08544, Bradi3g28592, Bradi2g15720, Bradi1g45572, Bradi4g43490, Bradi3g45993, Bradi1g11770, Bradi3g56522, Bradi1g30080, Bradi1g60587, Bradi1g49257, Bradi4g31440, Bradi2g45600, Bradi3g27246, Bradi2g12590, Bradi4g12227, Bradi2g56030, Bradi4g39120, Bradi3g48110, Bradi1g25847, Bradi4g25946, Bradi3g37000, Bradi2g02822,
Bradi1g50380, Bradi1g58820, Bradi3g14888, Bradi3g21077, Bradi1g12490, Bradi1g76217, Bradi4g08090, Bradi3g55360, Bradi1g49780, Bradi1g30220, Bradi4g12760, Bradi2g62315, Bradi2g58084, Bradi2g26510, Bradi1g30222, Bradi3g30463, Bradi2g55170, Bradi3g33680, Bradi2g09637, Bradi2g51221, Bradi1g59010, Bradi4g04662, Bradi1g20350, Bradi4g03420, Bradi3g48230,
Bradi4g36780, Bradi1g47867, Bradi1g15590, Bradi1g14800, Bradi2g27007, Bradi1g47860, Bradi2g27436, Bradi3g43587, Bradi1g43423, Bradi3g50960, Bradi3g44891, Bradi1g23910, Bradi4g10380, Bradi5g22007, Bradi2g01730, Bradi3g02393, Bradi3g45627, Bradi2g41633, Bradi4g04880, Bradi3g05050, Bradi3g00372, Bradi2g12263, Bradi3g54040, Bradi5g01173, Bradi2g05500,
Bradi1g77865, Bradi3g05296, Bradi5g07300, Bradi4g35557, Bradi1g17270, Bradi5g08773, Bradi2g11855, Bradi3g53970, Bradi1g49190, Bradi1g66323, Bradi4g26007, Bradi1g53360, Bradi4g18833, Bradi3g23045, Bradi4g34030, Bradi2g23187, Bradi2g56430, Bradi4g09202, Bradi4g25153, Bradi2g38114, Bradi1g25697, Bradi1g23226, Bradi4g08970, Bradi2g14940, Bradi2g40550,
Bradi5g25870, Bradi3g04620, Bradi1g07170, Bradi3g31510, Bradi2g17410, Bradi1g59420, Bradi2g48975, Bradi4g27148, Bradi5g01220, Bradi3g42627, Bradi1g73935, Bradi5g22630, Bradi4g15090, Bradi4g39167, Bradi1g41326, Bradi3g48097, Bradi4g43460, Bradi1g19165, Bradi4g11465, Bradi3g52970, Bradi3g60592, Bradi2g38400, Bradi4g25447, Bradi2g26218, Bradi1g10410,
Bradi1g26870, Bradi5g26776, Bradi2g49965, Bradi5g20130, Bradi3g46450, Bradi3g19820, Bradi5g21550, Bradi3g34310, Bradi4g37263, Bradi1g77040, Bradi1g51790, Bradi2g44410, Bradi5g06640, Bradi2g27750, Bradi1g02000, Bradi1g66980, Bradi2g57120, Bradi4g28650, Bradi1g70190, Bradi3g57445, Bradi3g17750, Bradi4g43811, Bradi3g04176, Bradi2g36866, Bradi3g15932,
Bradi1g60580, Bradi2g60180, Bradi1g33330, Bradi1g60852, Bradi4g39300, Bradi2g11960, Bradi5g08370, Bradi1g70570, Bradi1g61380, Bradi5g26958, Bradi3g05935, Bradi1g49782, Bradi1g09820, Bradi1g47290, Bradi4g06530, Bradi4g24880, Bradi4g17327, Bradi2g37150, Bradi1g22210, Bradi3g27847, Bradi3g21640, Bradi3g14231, Bradi3g59045, Bradi2g03930, Bradi2g26115,
Bradi3g36020, Bradi4g41270, Bradi2g13535, Bradi1g47190, Bradi2g22430, Bradi2g52620, Bradi2g13856, Bradi5g21488, Bradi2g17435, Bradi2g25170, Bradi5g26900, Bradi2g49605, Bradi4g20731, Bradi1g25480, Bradi2g02120, Bradi3g36260, Bradi1g41975, Bradi4g00880, Bradi1g12673, Bradi1g52554, Bradi2g30552, Bradi2g42180, Bradi4g40182, Bradi3g16005, Bradi2g11405,
Bradi1g69660, Bradi4g01717, Bradi2g20590, Bradi3g50030, Bradi3g56150, Bradi3g20670, Bradi2g42902, Bradi5g09623, Bradi4g08826, Bradi4g09016, Bradi1g55030, Bradi2g03265, Bradi1g04040, Bradi1g43860, Bradi4g43050, Bradi1g73003, Bradi4g42481, Bradi4g21032, Bradi4g19140, Bradi3g34050, Bradi4g06215, Bradi4g19730, Bradi3g29465, Bradi3g46600, Bradi3g38132,
Bradi1g40290, Bradi2g16410, Bradi3g55850, Bradi2g02440, Bradi3g01290, Bradi3g53980, Bradi1g45580, Bradi4g02480, Bradi2g01120, Bradi2g61640, Bradi1g67180, Bradi3g56490, Bradi1g59781, Bradi1g48460, Bradi3g23280, Bradi1g42750, Bradi5g00622, Bradi1g47200, Bradi3g57420, Bradi3g30060, Bradi3g06300, Bradi4g44336, Bradi1g32452, Bradi4g13460, Bradi2g24167,
Bradi2g08465, Bradi5g16425, Bradi1g13920, Bradi4g02535, Bradi2g09900, Bradi3g07650, Bradi4g30372
